Organism: Ventosimonas gracilis. Proteins placed by automatic annotation (unreviewed entries).

Other members. Genes: efp (AXE65_12260, A0A139SVW1)

Pathway: polypeptide chain elongation (protein biosynthesis) in Ventosimonas gracilis.
